A KEGG organism pathway
Organism: Sphingomonas lutea (Prokaryotes > Bacteria > Alphaproteobacteria > Sphingomonas)
Projected from a reference pathway through KEGG orthologs, so not all of it need apply to this organism.
Only part of this genome's gene assignments is listed here.

Genes
- secA (H9L13_07415): preprotein translocase subunit SecA [K03070; EC 7.4.2.8]
- secB (H9L13_09030): protein-export chaperone SecB [K03071]
- secD (H9L13_04800): preprotein translocase subunit SecD [K03072]
- secE (H9L13_03405): preprotein translocase subunit SecE [K03073]
- secF (H9L13_04805): preprotein translocase subunit SecF [K03074]
- secG (H9L13_08665): preprotein translocase subunit SecG [K03075]
- secY (H9L13_11495): preprotein translocase subunit SecY [K03076]
- ffh (H9L13_07275): signal recognition particle protein [K03106; EC 3.6.5.4]
- ftsY (H9L13_07255): signal recognition particle-docking protein FtsY [K03110]
- tatB (H9L13_11960): sec-independent protein translocase protein TatB [K03117]
- tatC (H9L13_11955): sec-independent protein translocase protein TatC [K03118]
- yajC (H9L13_04795): preprotein translocase subunit YajC [K03210]
- yidC (H9L13_08970): membrane protein insertase YidC [K03217]
- H9L13_10495: TolC family outer membrane protein [K12340]

Name of this pathway: Bacterial secretion system - Sphingomonas lutea
KEGG pathway slut03070
Class: Environmental Information Processing > Membrane transport

Gram-negative bacteria secrete a wide range of proteins whose functions include biogenesis of organelles, such as pilli and flagella, nutrient acquisition, virulence, and efflux of drugs and other toxins. Six distinct secretion systems have been shown to mediate protein export through the inner and outer membranes of Gram-negative bacteria. These pathways are highly conserved throughout the Gram-negative bacterial species. In Gram-positive bacteria, secreted proteins are commonly translocated across the single membrane by the Sec pathway or the two-arginine (Tat) pathway.
